Organism: Paracoccus haeundaensis. Proteins placed by automatic annotation (unreviewed entries).

Member: 4-hydroxybenzoate polyprenyltransferase (EC 2.5.1.39). Genes: ubiA (FHD67_03010, A0A5C4R9H5)
  all-trans-octaprenyl diphosphate + 4-hydroxybenzoate = 4-hydroxy-3-(all-trans-octaprenyl)benzoate + diphosphate [RHEA:27782]
Member: 2-methoxy-6-polyprenyl-1,4-benzoquinol methylase (EC 2.1.1.201); demethylmenaquinone methyltransferase (EC 2.1.1.163). Genes: ubiE (FHD67_15170, A0A5C4R3C7)
  a 2-methoxy-6-(all-trans-polyprenyl)benzene-1,4-diol + S-adenosyl-L-methionine = a 5-methoxy-2-methyl-3-(all-trans-polyprenyl)benzene-1,4-diol + S-adenosyl-L-homocysteine + H(+) [RHEA:28286]
  a 2-demethylmenaquinol + S-adenosyl-L-methionine = a menaquinol + S-adenosyl-L-homocysteine + H(+) [RHEA:42640]
Member: 3-demethylubiquinol 3-O-methyltransferase (EC 2.1.1.64); 2-polyprenyl-6-hydroxyphenol methylase (EC 2.1.1.222). Genes: ubiG (FHD67_16105, A0A5C4R2W9)
  a 3-demethylubiquinol + S-adenosyl-L-methionine = a ubiquinol + S-adenosyl-L-homocysteine + H(+) [RHEA:44380]
  a 3-(all-trans-polyprenyl)benzene-1,2-diol + S-adenosyl-L-methionine = a 2-methoxy-6-(all-trans-polyprenyl)phenol + S-adenosyl-L-homocysteine + H(+) [RHEA:31411]
Other members. Genes: ubiB (FHD67_15165, A0A5C4R3F3), FHD67_09165 (A0A5C4R6S0), FHD67_06620 (A0A5C4R7K1)

Pathway: ubiquinone biosynthesis (cofactor biosynthesis) in Paracoccus haeundaensis.
